Organism: Veillonella criceti. Proteins placed by automatic annotation (unreviewed entries).

Sub-pathway: (S)-tetrahydrodipicolinate from L-aspartate
Step 1 of 4: aspartate kinase (EC 2.7.2.4). Genes: lysC (NCTC12020_00095, A0A380NF81)
  L-aspartate + ATP = 4-phospho-L-aspartate + ADP [RHEA:23776]
Step 2 of 4: aspartate-semialdehyde dehydrogenase (EC 1.2.1.11). Genes: asd (NCTC12020_00402, A0A380NHG2)
  L-aspartate 4-semialdehyde + phosphate + NADP(+) = 4-phospho-L-aspartate + NADPH + H(+) [RHEA:24284]
Step 3 of 4: 4-hydroxy-tetrahydrodipicolinate synthase (EC 4.3.3.7). Genes: dapA_1 (NCTC12020_00401, A0A380NI00)
  L-aspartate 4-semialdehyde + pyruvate = (2S,4S)-4-hydroxy-2,3,4,5-tetrahydrodipicolinate + H2O + H(+) [RHEA:34171]
Step 4 of 4: 4-hydroxy-tetrahydrodipicolinate reductase (EC 1.17.1.8). Genes: dapB (NCTC12020_00403, A0A380NGY2)
  (S)-2,3,4,5-tetrahydrodipicolinate + NADP(+) + H2O = (2S,4S)-4-hydroxy-2,3,4,5-tetrahydrodipicolinate + NADPH + H(+) [RHEA:35331]
  (S)-2,3,4,5-tetrahydrodipicolinate + NAD(+) + H2O = (2S,4S)-4-hydroxy-2,3,4,5-tetrahydrodipicolinate + NADH + H(+) [RHEA:35323]

Sub-pathway: DL-2,6-diaminopimelate from (S)-tetrahydrodipicolinate
Step 1 of 1: diaminopimelate dehydrogenase (EC 1.4.1.16). Genes: ddh (NCTC12020_01390, A0A380NLB5)
  meso-2,6-diaminopimelate + NADP(+) + H2O = (S)-2-amino-6-oxoheptanedioate + NH4(+) + NADPH + H(+) [RHEA:13561]

Sub-pathway: LL-2,6-diaminopimelate from (S)-tetrahydrodipicolinate (aminotransferase route)
Step 1 of 1: LL-diaminopimelate aminotransferase (EC 2.6.1.83). Genes: dapL (NCTC12020_01555, A0A380NLR5)
  (2S,6S)-2,6-diaminopimelate + 2-oxoglutarate = (S)-2,3,4,5-tetrahydrodipicolinate + L-glutamate + H2O + H(+) [RHEA:23988]

Sub-pathway: DL-2,6-diaminopimelate from LL-2,6-diaminopimelate
Step 1 of 1: diaminopimelate epimerase (EC 5.1.1.7). Genes: dapF (NCTC12020_01241, A0A380NN39)
  (2S,6S)-2,6-diaminopimelate = meso-2,6-diaminopimelate [RHEA:15393]

Pathway: L-lysine biosynthesis via DAP pathway (amino-acid biosynthesis) in Veillonella criceti.
